Organism: Oryza meyeriana var. granulata

Inferred computationally, by protein orthology, from the curated rice pathway; names of forms and residue numbers follow that pathway's proteins.

Steps (the source gives no order):

Step 1: Arginine decarboxylase
Inputs: L-Arg
Outputs: CO2 + AGM
Takes place in: cytosol
Catalyst: Homologues of pyridoxal-dependent decarboxylase protein (LOC_OS06G04070.1), arginine decarboxylase activity (EC 4.1.1.19)
Where:
  L-Arg = L-argininium(1+)
  AGM = agmatinium(2+)
  Homologues of pyridoxal-dependent decarboxylase protein (LOC_OS06G04070.1) = any of GrLcomp108139_c0_seq1, GrLcomp105300_c0_seq1, GrLcomp108661_c0_seq1

Step 2: N-carbamoylputrescine amidase
Inputs: N-Carbamoylputrescine + H2O
Outputs: Putrescine + CO2 + NH3
Takes place in: cytosol
Catalyst: Homologues of N-carbamoylputrescine amidase (LOC_OS02G33080.1), N-carbamoylputrescine amidase activity (EC 3.5.1.53)
Where:
  Putrescine = 1,4-butanediammonium
  Homologues of N-carbamoylputrescine amidase (LOC_OS02G33080.1) = any of GrLcomp107878_c1_seq2, GrLcomp108030_c0_seq10, GrLcomp108030_c0_seq13, GrLcomp108030_c0_seq8, GrLcomp108030_c0_seq5, GrLcomp107878_c1_seq6, GrLcomp107878_c1_seq11, GrLcomp108030_c0_seq9, GrLcomp108030_c0_seq16, GrLcomp108030_c0_seq2, GrLcomp107878_c1_seq8, GrLcomp107878_c1_seq4, GrLcomp108030_c0_seq7, GrLcomp108030_c0_seq3, GrLcomp108030_c0_seq12, GrLcomp108030_c0_seq1, GrLcomp108030_c0_seq4, GrLcomp107878_c1_seq5, GrLcomp107878_c1_seq1, GrLcomp107878_c1_seq9, GrLcomp108030_c0_seq17, GrLcomp107878_c1_seq10, GrLcomp107878_c1_seq3, GrLcomp107878_c1_seq7, GrLcomp108030_c0_seq11, GrLcomp108030_c0_seq15, GrLcomp108030_c0_seq14, GrLcomp108030_c0_seq18, GrLcomp108030_c0_seq6, GrLcomp107878_c1_seq12
Leads on, in another pathway, to: Spermidine synthase

Members (33): GrLcomp105300_c0_seq1, GrLcomp107878_c1_seq1, GrLcomp107878_c1_seq10, GrLcomp107878_c1_seq11, GrLcomp107878_c1_seq12, GrLcomp107878_c1_seq2, GrLcomp107878_c1_seq3, GrLcomp107878_c1_seq4, GrLcomp107878_c1_seq5, GrLcomp107878_c1_seq6, GrLcomp107878_c1_seq7, GrLcomp107878_c1_seq8, GrLcomp107878_c1_seq9, GrLcomp108030_c0_seq1, GrLcomp108030_c0_seq10, GrLcomp108030_c0_seq11, GrLcomp108030_c0_seq12, GrLcomp108030_c0_seq13, GrLcomp108030_c0_seq14, GrLcomp108030_c0_seq15, GrLcomp108030_c0_seq16, GrLcomp108030_c0_seq17, GrLcomp108030_c0_seq18, GrLcomp108030_c0_seq2, GrLcomp108030_c0_seq3, GrLcomp108030_c0_seq4, GrLcomp108030_c0_seq5, GrLcomp108030_c0_seq6, GrLcomp108030_c0_seq7, GrLcomp108030_c0_seq8, GrLcomp108030_c0_seq9, GrLcomp108139_c0_seq1, GrLcomp108661_c0_seq1

These steps make up the pathway: Putrescine biosynthesis II
Plant Reactome R-OGR-1119304; GO: obsolete putrescine biosynthetic process from arginine (GO:0033388)

Part of: Amine and polyamine biosynthesis